# Lysine degradation - Agromyces archimandritae
KEGG pathway aarc00310
Organism: Agromyces archimandritae (Prokaryotes > Bacteria > Actinomycetota > Agromyces)
Derived from the reference map by orthology, which does not show that the pathway is active here.
Class: Metabolism > Amino acid metabolism

Reactions
- 5-Aminopentanoate <=> 5-Oxopentanoate. 5-Aminopentanoate + 2-Oxoglutarate <=> 5-Oxopentanoate + L-Glutamate (R02274, EC 2.6.1.48). Catalysed by 4-aminobutyrate aminotransferase / (S)-3-amino-2-methylpropionate transaminase / 5-aminovalerate transaminase: gabT (G127AT_02555), G127AT_03710.
- 5-Oxopentanoate <=> Glutarate. 5-Oxopentanoate + NAD+ + H2O <=> Glutarate + NADH + H+ (R02401, EC 1.2.1.20). Catalysed by succinate-semialdehyde dehydrogenase / glutarate-semialdehyde dehydrogenase: G127AT_10065, G127AT_10195, G127AT_13405.
- Glutaryl-CoA => Crotonoyl-CoA. Glutaryl-CoA + Electron-transferring flavoprotein <=> Crotonoyl-CoA + Reduced electron-transferring flavoprotein + CO2 (R02488, EC 1.3.8.6). Catalysed by glutaryl-CoA dehydrogenase: G127AT_03210, G127AT_07400, G127AT_10205.
- Crotonoyl-CoA => (S)-3-Hydroxybutanoyl-CoA. (S)-3-Hydroxybutanoyl-CoA <=> Crotonoyl-CoA + H2O (R03026, EC 4.2.1.17). Catalysed by 3-hydroxyacyl-CoA dehydrogenase / enoyl-CoA hydratase / 3-hydroxybutyryl-CoA epimerase: G127AT_10745.
- (S)-3-Hydroxybutanoyl-CoA <=> Acetoacetyl-CoA. (S)-3-Hydroxybutanoyl-CoA + NAD+ <=> Acetoacetyl-CoA + NADH + H+ (R01975, EC 1.1.1.35). Catalysed by 3-hydroxyacyl-CoA dehydrogenase: G127AT_06120; 3-hydroxyacyl-CoA dehydrogenase / enoyl-CoA hydratase / 3-hydroxybutyryl-CoA epimerase: G127AT_10745.
- Acetoacetyl-CoA => Acetyl-CoA. 2 Acetyl-CoA <=> CoA + Acetoacetyl-CoA (R00238, EC 2.3.1.9). Catalysed by acetyl-CoA C-acetyltransferase: G127AT_02490, G127AT_07410, G127AT_10740.
- Enzyme N6-(dihydrolipoyl)lysine => Enzyme N6-(lipoyl)lysine. Enzyme N6-(dihydrolipoyl)lysine + NAD+ <=> Enzyme N6-(lipoyl)lysine + NADH + H+ (R07618, EC 1.8.1.4). Catalysed by dihydrolipoyl dehydrogenase: lpdA (G127AT_00610), lpdA (G127AT_06475).
- (S)-5-Amino-3-oxohexanoic acid => Acetoacetate + L-3-Aminobutyryl-CoA. (S)-5-Amino-3-oxohexanoic acid + Acetyl-CoA <=> L-3-Aminobutyryl-CoA + Acetoacetate (R10564, EC 2.3.1.247). Catalysed by 3-keto-5-aminohexanoate cleavage enzyme: G127AT_05505.
- 4-Trimethylammoniobutanal => 4-Trimethylammoniobutanoate. 4-Trimethylammoniobutanal + NAD+ + H2O <=> 4-Trimethylammoniobutanoate + NADH + H+ (R03283, EC 1.2.1.3). Catalysed by aldehyde dehydrogenase (NAD+): G127AT_02330.
